Glutathione metabolism in Sinosuthora webbiana

Class: Sulfur metabolism. Proteins placed by automatic annotation (unreviewed entries).

Member: gamma-glutamyltransferase (EC 2.3.2.2); glutathione gamma-glutamate hydrolase (EC 3.4.19.13); leukotriene-C4 hydrolase (EC 3.4.19.14). Genes: Ggt5 (SINWEB_R01724, A0A7K4TWN5)
  an N-terminal (5-L-glutamyl)-[peptide] + an alpha-amino acid = 5-L-glutamyl amino acid + an N-terminal L-alpha-aminoacyl-[peptide] [RHEA:23904]
  glutathione + H2O = L-cysteinylglycine + L-glutamate [RHEA:28807]
  an S-substituted glutathione + H2O = an S-substituted L-cysteinylglycine + L-glutamate [RHEA:59468]
  leukotriene C4 + H2O = leukotriene D4 + L-glutamate [RHEA:31563]
  S-[(2E,6E,10E)-geranylgeranyl]-L-glutathione + H2O = S-[(2E,6E,10E)-geranylgeranyl]-L-cysteinylglycine + L-glutamate [RHEA:65120]
Member: gamma-glutamyltransferase (EC 2.3.2.2); glutathione gamma-glutamate hydrolase (EC 3.4.19.13). Genes: Ggt1 (SINWEB_R10630, A0A7K4TWX6)
  an N-terminal (5-L-glutamyl)-[peptide] + an alpha-amino acid = 5-L-glutamyl amino acid + an N-terminal L-alpha-aminoacyl-[peptide] [RHEA:23904]
  an S-substituted glutathione + H2O = an S-substituted L-cysteinylglycine + L-glutamate [RHEA:59468]
  glutathione + H2O = L-cysteinylglycine + L-glutamate [RHEA:28807]
